Hydrogen Sulfide Biosynthesis I (SMP0362826)

Organism: Campylobacter showae CSUNSWCD
Category: Metabolite Pathway / Metabolic
Propagated by homology from SMP0002078

Compounds and other labels in the diagram
3-Mercaptopyruvic acid; Adenosine diphosphate; Adenosine triphosphate; Amino acid; Hydrogen Ion; Hydrogen sulfide; L-Cysteine; L-Glutamic acid; Oxoglutaric acid; Phosphate; Protein; Pyruvic acid; Water

Description
Many bacteria can produce hydrogen sulfide, which can be used as defense system against antibiotics and oxidative stress. This pathway is one of the hydrogen sulfide biosynthesis pathways (totally two). L-Cysteine is transported by L-cysteine ABC transporter and convert to 3-mercaptopyruvic acid by facilitation of aspartate aminotransferase. 3-Mercaptopyruvic acid is later catalyzed to form pyruvic acid and hydrogen sulfide by 3-mercaptopyruvate sulfurtransferase.